NAD biosynthesis in Clostridium acetobutylicum ATCC 824

Genome GCF_000008765.1 (Clostridia); 7 of 9 orthologous groups present.

- NadB, Aspartate oxidase (COG0029; EC 1.4.3.16): CA_RS05445 (WP_010964342.1, 434 aa)
- NadA, Quinolinate synthase (COG0379; EC 2.5.1.72): CA_RS05450 (WP_010964343.1, 303 aa)
- NadC, Nicotinate-nucleotide pyrophosphorylase (COG0157; EC 2.4.2.19): CA_RS05440 (WP_010964341.1, 279 aa)
- PncB, Nicotinate phosphoribosyltransferase (COG1488; EC 6.3.4.21): CA_RS05330 (WP_010964320.1, 493 aa), CA_RS09245 (WP_010965086.1, 489 aa)
- NadD, Nicotinate mononucleotide adenylyltransferase (COG1057; EC 2.7.7.18): CA_RS06660 (WP_010964574.1, 200 aa), CA_RS09250 (WP_010965087.1, 201 aa)
- NadE, NAD+ synthase (COG0171; EC 6.3.1.5): CA_RS05575 (WP_010964368.1, 636 aa), CA_RS09255 (WP_010965088.1, 642 aa)
- PncC, Nicotinamide mononucleotide deamidase (COG1546; EC 3.5.1.42): CA_RS18415 (WP_010966849.1, 411 aa)
Not found in this genome: NadR (COG1056), NadR3 (COG3172)
